L-tyrosine biosynthesis in Orenia marismortui

Class: Amino-acid biosynthesis. Proteins placed by automatic annotation (unreviewed entries).

Sub-pathway: (4-hydroxyphenyl)pyruvate from prephenate (NAD(+) route)
Step 1 of 1: prephenate dehydrogenase (EC 1.3.1.12). Genes: C7959_103165 (A0A4R8H170)
  prephenate + NAD(+) = 3-(4-hydroxyphenyl)pyruvate + CO2 + NADH [RHEA:13869]
